(R)-pantothenate biosynthesis in Pirellula staleyi DSM 6068

Class: Cofactor biosynthesis. Proteins placed by automatic annotation (unreviewed entries).

Sub-pathway: (R)-pantoate from 3-methyl-2-oxobutanoate
Step 1 of 2: 3-methyl-2-oxobutanoate hydroxymethyltransferase (EC 2.1.2.11). Genes: panB (Psta_1348, D2QWS1)
  (6R)-5,10-methylene-5,6,7,8-tetrahydrofolate + 3-methyl-2-oxobutanoate + H2O = 2-dehydropantoate + (6S)-5,6,7,8-tetrahydrofolate [RHEA:11824]

Sub-pathway: beta-alanine from L-aspartate
Step 1 of 1: aspartate 1-decarboxylase (EC 4.1.1.11). Genes: panD (Psta_0771, D2R678)
  L-aspartate + H(+) = beta-alanine + CO2 [RHEA:19497]

Sub-pathway: (R)-pantothenate from (R)-pantoate and beta-alanine
Step 1 of 1: pantoate--beta-alanine ligase (AMP-forming) (EC 6.3.2.1). Genes: panC (Psta_2024, D2R0V0)
  (R)-pantoate + beta-alanine + ATP = (R)-pantothenate + AMP + diphosphate + H(+) [RHEA:10912]
